L-serine biosynthesis in Staphylococcus pragensis

Class: Amino-acid biosynthesis. Proteins placed by automatic annotation (unreviewed entries).

Sub-pathway: L-serine from 3-phospho-D-glycerate
Step 1 of 3: phosphoglycerate dehydrogenase (EC 1.1.1.95); 2-oxoglutarate reductase (EC 1.1.1.399). Genes: E2558_05125 (A0A4Z1BVT0)
  (2R)-3-phosphoglycerate + NAD(+) = 3-phosphooxypyruvate + NADH + H(+) [RHEA:12641]
  (R)-2-hydroxyglutarate + NAD(+) = 2-oxoglutarate + NADH + H(+) [RHEA:49612]
